# Chromatin organisation > histone chaperone activities > CAF1 histone chaperone complex > component CAF1c/MSI

Organism: Secale cereale
Source: MapMan bin assignment (PLAZA 5.0)

Genes assigned to this bin (3):
- GWHGASIY015574
- GWHGASIY027559
- GWHGASIY028113

Identifier: 12.2.1.3
Parent bin: Chromatin organisation > histone chaperone activities > CAF1 histone chaperone complex
